Nucleotide excision repair - Leptosomus discolor (cuckoo roller)
KEGG pathway ldi03420
Organism: Leptosomus discolor (cuckoo roller) (Eukaryotes > Animals > Birds > other Telluraves)
Derived from the reference map by orthology, which does not show that the pathway is active here.
Class: Genetic Information Processing > Replication and repair

## Genes
CUL4B (104352145): cullin-4B [K10609]
CUL4A (104353022): cullin-4A [K10609]
DDB2 (104341105): DNA damage-binding protein 2 [K10140]
XPC (104353503): DNA repair protein complementing XP-C cells [K10838]
RAD23B (104345782): UV excision repair protein RAD23 homolog B-like [K10839]
CETN2 (104342603): centrin-2 [K10840]
ERCC6 (104353246): DNA excision repair protein ERCC-6-like [K10841]
104342086: UV-stimulated scaffold protein A-like [K23720]
POLR2B (104346075): DNA-directed RNA polymerase II subunit RPB2 [K03010; EC 2.7.7.6]
POLR2C (104343557): DNA-directed RNA polymerase II subunit RPB3 [K03011]
POLR2D (104344602): DNA-directed RNA polymerase II subunit RPB4 [K03012]
POLR2E (104344256): DNA-directed RNA polymerases I, II, and III subunit RPABC1 [K03013]
POLR2F (104350304): DNA-directed RNA polymerases I, II, and III subunit RPABC2 [K03014]
POLR2G (104343679): LOW QUALITY PROTEIN: DNA-directed RNA polymerase II subunit RPB7 [K03015]
POLR2H (104350011): DNA-directed RNA polymerases I, II, and III subunit RPABC3 isoform X1 [K03016]
POLR2K (104345740): DNA-directed RNA polymerases I, II, and III subunit RPABC4 [K03009]
POLR2J (104348805): DNA-directed RNA polymerase II subunit RPB11-a [K03008]
POLR2M (104346471): protein GRINL1A [K21987]
MNAT1 (104345084): CDK-activating kinase assembly factor MAT1 [K10842]
CCNH (104339949): cyclin-H [K06634]
ERCC3 (104340560): TFIIH basal transcription factor complex helicase XPB subunit [K10843; EC 5.6.2.4]
GTF2H5 (104353815): general transcription factor IIH subunit 5 [K10845]
GTF2H1 (104340540): general transcription factor IIH subunit 1 [K03141]
GTF2H2 (104344002): general transcription factor IIH subunit 2 [K03142]
GTF2H3 (104340609): general transcription factor IIH subunit 3 [K03143]
ERCC5 (104350657): DNA repair protein complementing XP-G cells [K10846]
XPA (104353140): DNA repair protein complementing XP-A cells [K10847]
RPA1 (104354282): replication protein A 70 kDa DNA-binding subunit [K07466]
RPA2 (104354992): replication protein A 32 kDa subunit [K10739]
RPA3 (104340729): replication protein A 14 kDa subunit [K10740]
ERCC4 (104345329): DNA repair endonuclease XPF [K10848; EC 3.1.-.-]
POLD3 (104352223): DNA polymerase delta subunit 3 [K03504]
POLE (104354128): DNA polymerase epsilon catalytic subunit A [K02324; EC 2.7.7.7]
POLE2 (104347862): DNA polymerase epsilon subunit 2 [K02325; EC 2.7.7.7]
POLE3 (104341746): DNA polymerase epsilon subunit 3 isoform X1 [K02326; EC 2.7.7.7]
PCNA (104341260): proliferating cell nuclear antigen [K04802]
RFC1 (104344718): replication factor C subunit 1 [K10754]
RFC4 (104340549): replication factor C subunit 4 [K10755]
RFC2 (104352992): replication factor C subunit 2 [K10755]
RFC5 (104352717): replication factor C subunit 5 [K10756]
RFC3 (104343489): replication factor C subunit 3 [K10756]
